Methionine biosynthesis in Rhodomicrobium vannielii ATCC 17100

Genome GCF_000166055.1 (Alphaproteobacteria); 7 of 10 orthologous groups present.

- ThrA, Homoserine dehydrogenase (COG0460; EC 1.1.1.3): RVAN_RS18395 (WP_013421190.1, 443 aa)
  (1) L-homoserine + NAD(+) = L-aspartate 4-semialdehyde + NADH + H(+). (2) L-homoserine + NADP(+) = L-aspartate 4-semialdehyde + NADPH + H(+)
- MetC, Cystathionine gamma-synthase (COG0626; EC 2.5.1.48): RVAN_RS09315 (WP_013419484.1, 388 aa), RVAN_RS15795 (WP_013420715.1, 400 aa), RVAN_RS16100 (WP_013420766.1, 392 aa), RVAN_RS16980 (WP_013420930.1, 401 aa), RVAN_RS17005 (WP_013420935.1, 397 aa), RVAN_RS18015 (WP_013421124.1, 382 aa)
  O-succinyl-L-homoserine + L-cysteine = L,L-cystathionine + succinate + H(+)
- MET2, Homoserine O-acetyltransferase (COG2021; EC 2.3.1.31): RVAN_RS06430 (WP_013418945.1, 392 aa), RVAN_RS10495 (WP_041788955.1, 348 aa)
  L-homoserine + acetyl-CoA = O-acetyl-L-homoserine + CoA
- MET17, O-acetylhomoserine sulfhydrylase (COG2873; EC 2.5.1.49): RVAN_RS00810 (WP_013417859.1, 427 aa), RVAN_RS10475 (WP_013419695.1, 431 aa), RVAN_RS17940 (WP_245258012.1, 447 aa), RVAN_RS17945 (WP_169309591.1, 423 aa)
  O-acetyl-L-homoserine + methanethiol = L-methionine + acetate + H(+)
- MetE, Methionine synthase II (cobalamin-independent) (COG0620; EC 2.1.1.14): RVAN_RS09200 (WP_013419461.1, 770 aa)
  5-methyltetrahydropteroyltri-L-glutamate + L-homocysteine = tetrahydropteroyltri-L-glutamate + L-methionine
- MetH2, Methionine synthase I, cobalamin-binding domain (COG1410; EC 2.1.1.13): RVAN_RS13110 (WP_013420197.1, 893 aa)
  (6S)-5-methyl-5,6,7,8-tetrahydrofolate + L-homocysteine = (6S)-5,6,7,8-tetrahydrofolate + L-methionine
- MetK, S-adenosylmethionine synthetase (COG0192; EC 2.5.1.6): RVAN_RS14365 (WP_013420434.1, 389 aa)
  L-methionine + ATP + H2O = S-adenosyl-L-methionine + phosphate + diphosphate
Not found in this genome: MetA (COG1897), MetH1 (COG0646), MetK2 (COG1812)
